# Polyketide sugar unit biosynthesis - Flavobacterium johnsoniae UW101
KEGG pathway fjo00523
Organism: Flavobacterium johnsoniae UW101 (Prokaryotes > Bacteria > Bacteroidota > Flavobacterium)
Genes are placed on KEGG's reference pathway by orthology. The organism may not use every step.
Class: Metabolism > Metabolism of terpenoids and polyketides

dTDP-L-Rha biosynthesis, Glc-1P => dTDP-L-Rha (module M00793, complete in this genome):
Step 1: D-Glucose 1-phosphate => dTDP-glucose. dTTP + D-Glucose 1-phosphate <=> Diphosphate + dTDP-glucose (R02328, EC 2.7.7.24). Catalysed by glucose-1-phosphate thymidylyltransferase: Fjoh_0331, Fjoh_1064.
Step 2: dTDP-glucose => dTDP-4-oxo-6-deoxy-D-glucose. dTDP-glucose <=> dTDP-4-oxo-6-deoxy-D-glucose + H2O (R06513, EC 4.2.1.46). Catalysed by dTDP-glucose 4,6-dehydratase: Fjoh_0354, Fjoh_1037.
Step 3: dTDP-4-oxo-6-deoxy-D-glucose <=> dTDP-4-dehydro-beta-L-rhamnose (R06514, EC 5.1.3.13). Catalysed by dTDP-4-dehydrorhamnose 3,5-epimerase: Fjoh_0333.
Step 4: dTDP-4-dehydro-beta-L-rhamnose => dTDP-L-rhamnose. dTDP-L-rhamnose + NADP+ <=> dTDP-4-dehydro-beta-L-rhamnose + NADPH + H+ (R02777, EC 1.1.1.133). Catalysed by dTDP-4-dehydrorhamnose reductase: Fjoh_0332.

Modules complete in this genome:
  dTDP-L-Rha biosynthesis, Glc-1P => dTDP-L-Rha (M00793)
